Ethanolamine degradation in Caballeronia sordidicola

Class: Amine and polyamine degradation. Proteins placed by automatic annotation (unreviewed entries).

Member: ethanolamine ammonia-lyase (EC 4.3.1.7). Genes: eutB (BSU04_31170, A0A226WUS2), eutC (BSU04_31175, A0A226WUW1), eutC (PAMC26510_09180, A0A242N117), eutB (PAMC26510_09185, A0A242N2H5)
  ethanolamine = acetaldehyde + NH4(+) [RHEA:15313]
